L-serine biosynthesis in Imshaugia aleurites

Class: Amino-acid biosynthesis. Proteins placed by automatic annotation (unreviewed entries).

Sub-pathway: L-serine from 3-phospho-D-glycerate
Step 1 of 3: phosphoglycerate dehydrogenase (EC 1.1.1.95); 2-oxoglutarate reductase (EC 1.1.1.399). Genes: MYO2 (IMSHALPRED_000254, A0A8H3I2S2)
  (2R)-3-phosphoglycerate + NAD(+) = 3-phosphooxypyruvate + NADH + H(+) [RHEA:12641]
  (R)-2-hydroxyglutarate + NAD(+) = 2-oxoglutarate + NADH + H(+) [RHEA:49612]
Step 2 of 3: phosphoserine transaminase (EC 2.6.1.52). Genes: SER1_1 (IMSHALPRED_002989, A0A8H3F0U1)
  O-phospho-L-serine + 2-oxoglutarate = 3-phosphooxypyruvate + L-glutamate [RHEA:14329]
  4-(phosphooxy)-L-threonine + 2-oxoglutarate = (R)-3-hydroxy-2-oxo-4-phosphooxybutanoate + L-glutamate [RHEA:16573]

Not placed at a step:
Other members. Genes: IMSHALPRED_009107 (A0A8H3IYQ5)
